A KEGG organism pathway
Organism: Mycoplasma putrefaciens KS1 (Prokaryotes > Bacteria > Mycoplasmatota > Mycoplasma)
Derived from the reference map by orthology, which does not show that the pathway is active here.

## Genes
  atpA-1 (MPUT_0077): ATP synthase F1, alpha subunit [K02111; EC 7.1.2.2, 7.2.2.1]
  atpA-2 (MPUT_0341): ATP synthase F1, alpha subunit [K02111; EC 7.1.2.2, 7.2.2.1]
  atpD-1 (MPUT_0079): ATP synthase F1, beta subunit [K02112; EC 7.1.2.2, 7.2.2.1]
  atpD-2 (MPUT_0342): ATP synthase F1, beta subunit [K02112; EC 7.1.2.2, 7.2.2.1]
  atpG (MPUT_0078): ATP synthase F1 gamma subunit [K02115]
  atpH (MPUT_0076): ATP synthase F1, delta subunit [K02113]
  atpC (MPUT_0080): ATP synthase F1 epsilon subunit [K02114]
  atpB (MPUT_0073): ATP synthase subunit [K02108]
  atpF (MPUT_0075): ATP synthase subunit [K02109]
  atpE (MPUT_0074): ATP synthase subunit [K02110]

The pathway described above: Oxidative phosphorylation - Mycoplasma putrefaciens KS1
KEGG pathway mpf00190
Class: Metabolism > Energy metabolism

## Modules complete in this genome
  F-type ATPase, prokaryotes and chloroplasts (M00157)
